# SDC4
Organism: Sus scrofa
Protein name: Syndecan-4

Ligands in cell-cell communication lists:
1. ADAM12: listed by ConnectomeDB2025; inferred from the human pair; PMID 12509413
2. ANGPTL4 (Angiopoietin-related protein 4): listed by ConnectomeDB2025; inferred from the human pair; PMID 29017031
3. CCL5 (C-C motif chemokine 5 (Fragment)): listed by ConnectomeDB2025; inferred from the human pair; PMID 14637022
4. CCN1: listed by ConnectomeDB2025; inferred from the human pair; PMID 16275757
5. CXCL10: listed by ConnectomeDB2025; inferred from the human pair; PMID 20484822
6. FGF2: listed by ConnectomeDB2025; inferred from the human pair; PMID 15226297, 8621465
7. FN1: listed by ConnectomeDB2025; inferred from the human pair; PMID 11731446
8. LAMA3: listed by ConnectomeDB2025; inferred from the human pair; PMID 11373281
9. MDK: listed by ConnectomeDB2025; inferred from the human pair; PMID 15226297, 8621465
10. PTN (Pleiotrophin): listed by ConnectomeDB2025; inferred from the human pair; PMID 15226297
11. RSPO3: listed by ConnectomeDB2025; inferred from the human pair; PMID 21397842
12. TFPI: listed by ConnectomeDB2025; inferred from the human pair; PMID 8621465
13. TGM2: listed by ConnectomeDB2025; inferred from the human pair; PMID 19398782
14. THBS1: listed by ConnectomeDB2025; inferred from the human pair; PMID 17879962
15. THY1: listed by ConnectomeDB2025; inferred from the human pair; PMID 25216363